Conjugation of benzoate with glycine

Organism: Danio rerio
Source: Reactome R-DRE-177135; GO: xenobiotic metabolic process (GO:0006805)

Inferred computationally, by protein orthology, from the curated human pathway; names of forms and residue numbers follow that pathway's proteins.

Parent pathway: Conjugation of carboxylic acids

Steps:

Step 1. Benzoate and Coenzyme A react to form benzoyl-CoA thioester
Reaction: ATP + BENZA + CoA -> BEZ-CoA + PPi + AMP
Takes place in: mitochondrial matrix
Catalysed by: acsm3, CoA-ligase activity
Where:
  BENZA = benzoic acid
  CoA = coenzyme A(4-)
  BEZ-CoA = benzoyl-CoA(4-)
Evidence (PubMed): 12616642, 10434065, 11470804

Participating genes (1): acsm3